Organism: Mikania micrantha. Proteins placed by automatic annotation (unreviewed entries).

Sub-pathway: D-glyceraldehyde 3-phosphate and glycerone phosphate from D-glucose
Step 1 of 4: hexokinase (EC 2.7.1.1). Genes: E3N88_40808 (A0A5N6LPN2), E3N88_06057 (A0A5N6PNE7), E3N88_06038 (A0A5N6PNI2)
  a D-hexose + ATP = a D-hexose 6-phosphate + ADP + H(+) [RHEA:22740]
  D-fructose + ATP = D-fructose 6-phosphate + ADP + H(+) [RHEA:16125]
Step 2 of 4: glucose-6-phosphate isomerase (EC 5.3.1.9). Genes: pgi (E3N88_20858, A0A5N6NKS6)
  alpha-D-glucose 6-phosphate = beta-D-fructose 6-phosphate [RHEA:11816]
Step 3 of 4: diphosphate--fructose-6-phosphate 1-phosphotransferase (EC 2.7.1.90). Genes: PFP-BETA (E3N88_45283, A0A5N6L9N1), PFP-BETA (E3N88_18969, A0A5N6NNT2), PFP-BETA (E3N88_08852, A0A5N6PJP9)
  beta-D-fructose 6-phosphate + diphosphate = beta-D-fructose 1,6-bisphosphate + phosphate + H(+) [RHEA:13613]
Step 3 of 4: 6-phosphofructokinase (EC 2.7.1.11). Genes: E3N88_44183 (A0A5N6LCS3), PFK (E3N88_36335, A0A5N6M3G9), E3N88_33530 (A0A5N6MBI0), PFK (E3N88_29186, A0A5N6MII6), PFK (E3N88_27316, A0A5N6MZ55), PFK (E3N88_25003, A0A5N6N3H6), PFK (E3N88_18894, A0A5N6NPD6), E3N88_17352 (A0A5N6NRM6)
  beta-D-fructose 6-phosphate + ATP = beta-D-fructose 1,6-bisphosphate + ADP + H(+) [RHEA:16109]
Step 4 of 4: fructose-bisphosphate aldolase (EC 4.1.2.13). Genes: E3N88_35124 (A0A5N6M025), E3N88_33116 (A0A5N6MB10), E3N88_29935 (A0A5N6MKZ1), E3N88_19742 (A0A5N6NP73), E3N88_11781 (A0A5N6P3Y7), E3N88_03905 (A0A5N6PU64), E3N88_01219 (A0A5N6Q113), E3N88_02330 (A0A5N6Q3H0), E3N88_02361 (A0A5N6Q3J9)
  beta-D-fructose 1,6-bisphosphate = D-glyceraldehyde 3-phosphate + dihydroxyacetone phosphate [RHEA:14729]

Sub-pathway: pyruvate from D-glyceraldehyde 3-phosphate
Step 3 of 5: phosphoglycerate mutase (2,3-diphosphoglycerate-dependent) (EC 5.4.2.11); phosphoglycerate mutase (2,3-diphosphoglycerate-independent) (EC 5.4.2.12). Genes: E3N88_46160 (A0A5N6L7C5), E3N88_45654 (A0A5N6L8I4), E3N88_45653 (A0A5N6L8V0), E3N88_22148 (A0A5N6NB81)
  (2R)-2-phosphoglycerate = (2R)-3-phosphoglycerate [RHEA:15901]
Step 5 of 5: pyruvate kinase (EC 2.7.1.40). Genes: E3N88_40131 (A0A5N6LLW3), E3N88_38123 (A0A5N6LT51), E3N88_38807 (A0A5N6LV87), E3N88_38129 (A0A5N6LVL3), E3N88_33092 (A0A5N6MAT8), E3N88_29375 (A0A5N6MJC5), E3N88_29332 (A0A5N6MJE9), E3N88_31314 (A0A5N6MPA0), E3N88_26938 (A0A5N6MWA2), E3N88_24351 (A0A5N6N2T9), E3N88_21640 (A0A5N6N938), E3N88_14904 (A0A5N6P2S0), E3N88_14888 (A0A5N6P450), E3N88_14476 (A0A5N6P453), E3N88_12688 (A0A5N6P7K0), E3N88_01276 (A0A5N6Q381), E3N88_02099 (A0A5N6Q3D9)
  pyruvate + ATP = phosphoenolpyruvate + ADP + H(+) [RHEA:18157]

Not placed at a step:
Other members. Genes: E3N88_45170 (A0A5N6LA07), E3N88_44347 (A0A5N6LEN2), PFP-ALPHA (E3N88_38014, A0A5N6LSS1), E3N88_36093 (A0A5N6M5K7), E3N88_33058 (A0A5N6MCU9), E3N88_30071 (A0A5N6ML62), E3N88_24643 (A0A5N6N2F8), E3N88_25590 (A0A5N6N632), E3N88_25579 (A0A5N6N7X4), PFP-ALPHA (E3N88_21727, A0A5N6N8C0), E3N88_21733 (A0A5N6N8D2), E3N88_22792 (A0A5N6NBG2), E3N88_16185 (A0A5N6P0T4), E3N88_11757 (A0A5N6P506), PFP-ALPHA (E3N88_11670, A0A5N6P552), E3N88_12760 (A0A5N6P6I0), E3N88_09940 (A0A5N6PAE9), E3N88_04377 (A0A5N6PU74), E3N88_03633 (A0A5N6Q9W1)

Pathway: glycolysis (carbohydrate degradation) in Mikania micrantha.
